# Carbohydrate metabolism > starch metabolism > degradation > hydrolysis and phosphorolysis > starch-debranching activities

Organism: Helianthus annuus
Source: MapMan bin assignment (PLAZA 5.0)

Carbohydrate metabolism > starch metabolism > degradation > hydrolysis and phosphorolysis > starch-debranching activities > isoamylase (ISA3) (1):
HanXRQChr09g0248901

Carbohydrate metabolism > starch metabolism > degradation > hydrolysis and phosphorolysis > starch-debranching activities > pullulanase (PU1) (1):
HanXRQChr14g0455751

Identifier: 3.2.3.3.2
Parent bin: Carbohydrate metabolism > starch metabolism > degradation > hydrolysis and phosphorolysis
Child terms with annotated genes: Carbohydrate metabolism > starch metabolism > degradation > hydrolysis and phosphorolysis > starch-debranching activities > isoamylase (ISA3) (1); Carbohydrate metabolism > starch metabolism > degradation > hydrolysis and phosphorolysis > starch-debranching activities > pullulanase (PU1) (1)
